Pathway: Glycosphingolipid biosynthesis - lacto and neolacto series - Cinclus cinclus (white-throated dipper)
KEGG pathway ccic00601
Organism: Cinclus cinclus (white-throated dipper) (Eukaryotes > Animals > Birds > Passeriformes)
Genes are placed on KEGG's reference pathway by orthology. The organism may not use every step.
Only part of this genome's gene assignments is listed here.
Class: Metabolism > Glycan biosynthesis and metabolism

## Glycosphingolipid biosynthesis, lacto-series, LacCer => Lc4Cer (module M00070, complete in this genome)
Step 1: Lactosylceramide => Lc3Cer. UDP-N-acetyl-D-glucosamine + Lactosylceramide <=> UDP + Lc3Cer (R05971, EC 2.4.1.206). Catalysed by beta-1,3-N-acetylglucosaminyltransferase 5: B3GNT5 (134047629).
Step 2: Lc3Cer => Lc4Cer. UDP-D-galactose + Lc3Cer <=> UDP + Lc4Cer (R06006, EC 2.4.1.86). Catalysed by beta-1,3-galactosyltransferase 5: B3GALT5 (134041411); beta-1,3-galactosyltransferase 1: B3GALT1 (134047401); beta-1,3-galactosyltransferase 2: 134046813, B3GALT2 (134046818).

## Further reactions
Lc3Cer => Paragloboside. UDP-D-galactose + Lc3Cer <=> UDP + Paragloboside (R05977, EC 2.4.1.275, 2.4.1.-). Catalysed by beta-1,4-galactosyltransferase 1: B4GALT1 (134056354); beta-1,4-galactosyltransferase 2: B4GALT2 (134046839); beta-1,4-galactosyltransferase 3: B4GALT3 (134055175), 134056162; beta-1,4-galactosyltransferase 4: B4GALT4 (134056167).
Lc4Cer => 3'-isoLM1. CMP-N-acetylneuraminate + Lc4Cer <=> CMP + 3'-isoLM1 (R06153, EC 2.4.3.6). Catalysed by N-acetyllactosaminide alpha-2,3-sialyltransferase (sialyltransferase 6): ST3GAL3 (134046833); beta-galactoside alpha-2,3-sialyltransferase (sialyltransferase 4C): ST3GAL4 (134053624).
Paragloboside => nLc5Cer. UDP-N-acetyl-D-glucosamine + Paragloboside <=> UDP + nLc5Cer (R05975, EC 2.4.1.149). Catalysed by N-acetyllactosaminide beta-1,3-N-acetylglucosaminyltransferase: B3GNT2 (134042295); beta-1,3-N-acetylglucosaminyltransferase 4: B3GNT4 (134050941).
nLc5Cer => nLc6Cer. UDP-D-galactose + nLc5Cer <=> UDP + nLc6Cer (R06033, EC 2.4.1.-). Catalysed by beta-1,4-galactosyltransferase 1: B4GALT1; beta-1,4-galactosyltransferase 3: B4GALT3, 134056162; beta-1,4-galactosyltransferase 4: B4GALT4.
nLc6Cer => nLc7Cer. UDP-N-acetyl-D-glucosamine + nLc6Cer <=> UDP + nLc7Cer (R05974, EC 2.4.1.149). Catalysed by N-acetyllactosaminide beta-1,3-N-acetylglucosaminyltransferase: B3GNT2.
VI2Fuc-nLc6 => (Gal)3 (Glc)1 (GlcNAc)2 (LFuc)2 (Cer)1. GDP-L-fucose + VI2Fuc-nLc6 <=> GDP + G00081 (R06076, EC 2.4.1.152). Catalysed by 4-galactosyl-N-acetylglucosaminide 3-alpha-L-fucosyltransferase: FUT9 (134041729).
(Gal)3 (Glc)1 (GlcNAc)2 (LFuc)2 (Cer)1 => Trifucosyl Lewis y. GDP-L-fucose + G00081 <=> GDP + Trifucosyl Lewis y (R06227, EC 2.4.1.152). Catalysed by 4-galactosyl-N-acetylglucosaminide 3-alpha-L-fucosyltransferase: FUT9.
nLc6Cer => VI3NeuAc-nLc6Cer. CMP-N-acetylneuraminate + nLc6Cer <=> CMP + VI3NeuAc-nLc6Cer (R06037, EC 2.4.3.6). Catalysed by N-acetyllactosaminide alpha-2,3-sialyltransferase (sialyltransferase 10): ST3GAL6 (134058250).
nLc6Cer => V3Fuc-nLc6Cer. GDP-L-fucose + nLc6Cer <=> GDP + V3Fuc-nLc6Cer (R06038, EC 2.4.1.152). Catalysed by 4-galactosyl-N-acetylglucosaminide 3-alpha-L-fucosyltransferase: FUT9.
V3Fuc-nLc6Cer => V3Fuc,III3Fuc-nLc6Cer. GDP-L-fucose + V3Fuc-nLc6Cer <=> GDP + V3Fuc,III3Fuc-nLc6Cer (R06221, EC 2.4.1.152). Catalysed by 4-galactosyl-N-acetylglucosaminide 3-alpha-L-fucosyltransferase: FUT9.
nLc6Cer => (Gal)3 (Glc)1 (GlcNAc)3 (Cer)1. UDP-N-acetyl-D-glucosamine + nLc6Cer <=> UDP + G00077 (R06189, EC 2.4.1.150). Catalysed by N-acetyllactosaminide beta-1,6-N-acetylglucosaminyltransferase: GCNT2 (134053648).
nLc6Cer => III3Fuc-nLc6Cer. GDP-L-fucose + nLc6Cer <=> GDP + III3Fuc-nLc6Cer (R06230, EC 2.4.1.152). Catalysed by 4-galactosyl-N-acetylglucosaminide 3-alpha-L-fucosyltransferase: FUT9.
IV2Fuc-nLc4Cer => III3,IV2Fuc-nLc4Cer. GDP-L-fucose + IV2Fuc-nLc4Cer <=> GDP + III3,IV2Fuc-nLc4Cer (R06095, EC 2.4.1.152). Catalysed by 4-galactosyl-N-acetylglucosaminide 3-alpha-L-fucosyltransferase: FUT9.
Paragloboside => III3Fuc-nLc4Cer. GDP-L-fucose + Paragloboside <=> GDP + III3Fuc-nLc4Cer (R06025, EC 2.4.1.152). Catalysed by 4-galactosyl-N-acetylglucosaminide 3-alpha-L-fucosyltransferase: FUT9.
Paragloboside => Sialyl-3-paragloboside. CMP-N-acetylneuraminate + Paragloboside <=> CMP + Sialyl-3-paragloboside (R06026, EC 2.4.3.6). Catalysed by N-acetyllactosaminide alpha-2,3-sialyltransferase (sialyltransferase 10): ST3GAL6.
Sialyl-3-paragloboside => 3',8'-LD1. CMP-N-acetylneuraminate + Sialyl-3-paragloboside <=> CMP + 3',8'-LD1 (R06032, EC 2.4.3.8). Catalysed by alpha-N-acetylneuraminate alpha-2,8-sialyltransferase (sialyltransferase 8A): ST8SIA1 (134043375).
Sialyl-3-paragloboside => IV3NeuAc,III3Fuc-nLc4Cer. GDP-L-fucose + Sialyl-3-paragloboside <=> GDP + IV3NeuAc,III3Fuc-nLc4Cer (R06075, EC 2.4.1.-). Catalysed by galactoside alpha-1,3-fucosyltransferase 7: FUT7 (134051791).
Paragloboside => IV4Gala-nLc4-Cer. UDP-D-galactose + Paragloboside <=> UDP + IV4Gala-nLc4-Cer (R11375, EC 2.4.1.228). Catalysed by lactosylceramide 4-alpha-galactosyltransferase: 134042977, 134042978, 134042979.
Paragloboside => PX2. UDP-N-acetyl-D-galactosamine + Paragloboside <=> UDP + PX2 (R11378, EC 2.4.1.79). Catalysed by galactosylgalactosylglucosylceramide beta-D-acetylgalactosaminyltransferase: B3GALNT1 (134047867).
nLc8Cer => (Gal)4 (Glc)1 (GlcNAc)3 (LFuc)1 (Cer)1. GDP-L-fucose + nLc8Cer <=> GDP + G00084 (R06039, EC 2.4.1.152). Catalysed by 4-galactosyl-N-acetylglucosaminide 3-alpha-L-fucosyltransferase: FUT9.
(Gal)4 (Glc)1 (GlcNAc)3 (LFuc)1 (Cer)1 => (Gal)4 (Glc)1 (GlcNAc)3 (LFuc)2 (Cer)1. GDP-L-fucose + G00084 <=> GDP + G00085 (R06222, EC 2.4.1.152). Catalysed by 4-galactosyl-N-acetylglucosaminide 3-alpha-L-fucosyltransferase: FUT9.
(Gal)4 (Glc)1 (GlcNAc)3 (LFuc)2 (Cer)1 => (Gal)4 (Glc)1 (GlcNAc)3 (LFuc)3 (Cer)1. GDP-L-fucose + G00085 <=> GDP + G00086 (R06224, EC 2.4.1.152). Catalysed by 4-galactosyl-N-acetylglucosaminide 3-alpha-L-fucosyltransferase: FUT9.

## Modules complete in this genome
Glycosphingolipid biosynthesis, lacto-series, LacCer => Lc4Cer (M00070)
Glycosphingolipid biosynthesis, neolacto-series, LacCer => nLc4Cer (M00071)
